Organism: Glycine max
Source: MapMan bin assignment (MapMan store resource 533)

Genes assigned to this bin (2):
- LOC100527569 (uncharacterized LOC100527569)
- LOC100780328 (DNA ligase 1)

MapMan bin: Cell division > meiotic recombination > meiotic initiation > chromosome axis protein (ASY4)
Identifier: 13.3.1.6
Parent bin: Cell division > meiotic recombination > meiotic initiation
